Organism: Lotus japonicus
Source: MapMan bin assignment (PLAZA 5.0)

Ornithine (8):
Lj1g0005088 Lj2g0016235 Lj1g0012152 Lj4g0008440 Lj3g0004181 Lj5g0017615 Lj2g0005935 Lj2g0010709

Arginine (12):
Lj3g0017853, Lj6g0003196, Lj1g0000709, Lj4g0002027, Lj2g0018966, Lj1g0017536, Lj1g0011796, Lj1g0021659, Lj5g0006178, Lj1g0022826, Lj1g0011038, Lj1g0021098

Gamma-aminobutyrate (4):
Lj6g0012972, LjContig00141g0011391, Lj2g0005433, Lj4g0002095

Proline (8):
Lj1g0025704, Lj1g0026826, Lj3g0010966, Lj4g0011938, Lj4g0015055, Lj6g0024002, LjContig00141g0015744, LjContig00141g0024717

MapMan bin: Amino acid metabolism > biosynthesis > glutamate family > glutamate-derived amino acids
Identifier: 4.1.1.1
Parent bin: Amino acid metabolism > biosynthesis > glutamate family
Child terms with annotated genes: Amino acid metabolism > biosynthesis > glutamate family > glutamate-derived amino acids > ornithine (8); Amino acid metabolism > biosynthesis > glutamate family > glutamate-derived amino acids > arginine (12); Amino acid metabolism > biosynthesis > glutamate family > glutamate-derived amino acids > gamma-aminobutyrate (GABA) (4); Amino acid metabolism > biosynthesis > glutamate family > glutamate-derived amino acids > proline (8)
